# Solute transport > carrier-mediated transport > MFS superfamily > phosphate transporter (PHT1)

Organism: Physcomitrium patens
Source: MapMan bin assignment (PLAZA 5.0)

Genes assigned to this bin (6):
- LOC112283633 (low affinity inorganic phosphate transporter 1)
- LOC112293123 (inorganic phosphate transporter 1-1)
- LOC112286477 (putative inorganic phosphate transporter 1-3)
- LOC112278909 (putative inorganic phosphate transporter 1-3)
- LOC112287620 (putative inorganic phosphate transporter 1-3)
- LOC112279131 (putative inorganic phosphate transporter 1-3)

Identifier: 24.2.2.6
Parent bin: Solute transport > carrier-mediated transport > MFS superfamily
